Fatty acid biosynthesis in Ictalurus punctatus
Subsystem of 7998 (GEMsforTrophicLevels), a genome-scale metabolic model of Ictalurus punctatus. It holds 74 reactions and 26 genes.

- H2O + palmitoyl-CoA -> CoA + H+ + palmitate in the peroxisome. HMR_0709 (EC 3.1.2.2, 3.1.2.22), encoded by ENSIPUG00000004798 or ENSIPUG00000019348 or ENSIPUG00000019364 or ENSIPUG00000020038 or ENSIPUG00000021445. PMID 10092594, 6151837.
- dodecanoyl-[ACP] + H2O -> [ACP] + H+ + lauric acid in the cytosol. HMR_2172 (EC 3.1.2.14, 3.1.2.21), encoded by ENSIPUG00000008685 or ENSIPUG00000011606.
- [ACP] + acetyl-CoA -> acetyl-[ACP] + CoA in the cytosol. HMR_2150 (EC 2.3.1.85), encoded by ENSIPUG00000011606. PMID 11750882, 4452359, 6137188, 7567999, 7834997, 8962082.
- [ACP] + malonyl-CoA -> CoA + malonyl-[ACP] in the cytosol. HMR_2151 (EC 2.3.1.85, 2.3.1.39), encoded by ENSIPUG00000011606 or ENSIPUG00000015576. PMID 11750882, 12882974, 4452359, 6137188, 7567999, 7834997, 8962082.
- H+ + hexadecanoyl-[ACP] + malonyl-[ACP] -> [ACP] + CO2 + 3-Oxostearoyl-ACP in the cytosol. 3-Oxoacyl-Acp Synthase, Mitochondrial Polyunsaturated Fatty Acid Biosynthesis (EC 2.3.1.85), encoded by ENSIPUG00000004766. PMID 11750882, 4452359, 6137188, 7567999, 7834997, 8962082.
- H+ + NADPH + 3-Oxostearoyl-ACP -> NADP+ + 3-Hydroxystearoyl-ACP in the cytosol. Fatty Acid Synthase Polyunsaturated Fatty Acid Biosynthesis (EC 2.3.1.85), encoded by ENSIPUG00000011606. PMID 11750882, 4452359, 6137188, 7567999, 7834997, 8962082.
- 3-Hydroxystearoyl-ACP -> H2O + (2E)-Octadecenoyl-ACP in the cytosol. Fatty Acid Synthase Polyunsaturated Fatty Acid Biosynthesis (EC 2.3.1.85), encoded by ENSIPUG00000011606. PMID 7567999.
- H+ + NADPH + (2E)-Octadecenoyl-ACP -> NADP+ + Stearoyl-ACP in the cytosol. Fatty Acid Synthase Polyunsaturated Fatty Acid Biosynthesis (EC 2.3.1.85), encoded by ENSIPUG00000011606. PMID 7567999.
- H2O + Stearoyl-ACP -> [ACP] + H+ + stearate in the cytosol. Oleoyl-Acp Hydrolase (EC 2.3.1.85), encoded by ENSIPUG00000008685. PMID 7567999.
- H2O + tetradecanoyl-[ACP] -> [ACP] + H+ + myristic acid in the cytosol. HMR_2177 (EC 3.1.2.14, 2.3.1.85), encoded by ENSIPUG00000008685 or ENSIPUG00000011606.
- H2O + hexadecanoyl-[ACP] -> [ACP] + H+ + palmitate in the cytosol. HMR_2182 (EC 3.1.2.14, 2.3.1.85), encoded by ENSIPUG00000008685 or ENSIPUG00000011606. PMID 7567999.
- 3 H+ + malonyl-CoA + 2 NADPH + palmitate -> CO2 + CoA + H2O + 2 NADP+ + stearate in the cytosol. Fas180 (EC 2.7.1.91), no gene assigned. PMID 22041191.
- H2O + tridecanoyl-[ACP] -> [ACP] + H+ + tridecylic acid in the cytosol. HMR_2248 (EC 3.1.2.14, 2.3.1.85), encoded by ENSIPUG00000008685 or ENSIPUG00000011606.
- H2O + pentadecanoyl-[ACP] -> [ACP] + H+ + pentadecylic acid in the cytosol. HMR_2253 (EC 3.1.2.14, 2.3.1.85), encoded by ENSIPUG00000008685 or ENSIPUG00000011606.
- H2O + heptadecanoyl-[ACP] -> [ACP] + H+ + margaric acid in the cytosol. HMR_2258 (EC 3.1.2.14, 2.3.1.85), encoded by ENSIPUG00000008685 or ENSIPUG00000011606.
- H+ + linolenoyl-CoA + NADH + O2 -> (6Z,9Z,12Z,15Z)-octadecatetraenoyl-CoA + 2 H2O + NAD+ in the cytosol. Fatty Acyl Coenzyme A Desaturase (N-C18:2CoA -> N-C18:3CoA) (EC 1.14.19.1), encoded by ENSIPUG00000008744 or ENSIPUG00000008775.
- (6Z,9Z,12Z,15Z)-octadecatetraenoyl-CoA + 5 H+ + malonyl-CoA + 4 NADPH + O2 -> (8Z,11Z,14Z,17Z)-eicosatetraenoyl-CoA + CO2 + CoA + 3 H2O + 4 NADP+ in the cytosol. Fatty-Acyl Coenzyme A Elongation (N-C20:4CoA) (EC 2.3.1.86), encoded by ENSIPUG00000002837 or ENSIPUG00000003619 or ENSIPUG00000015710 or ENSIPUG00000018019 or ENSIPUG00000020479. PMID 11138005, 15189125.
- H+ + linoleoyl-CoA + NADH + O2 -> gamma-linolenoyl-CoA + 2 H2O + NAD+ in the cytosol. Fatty Acyl Coenzyme A Desaturase (N-C18:2CoA -> N-C18:3CoA) (EC 1.14.99.25), encoded by ENSIPUG00000008744 or ENSIPUG00000008775.
- gamma-linolenoyl-CoA + 5 H+ + malonyl-CoA + 4 NADPH + O2 -> CO2 + CoA + dihomo-gamma-linolenoyl-CoA + 3 H2O + 4 NADP+ in the cytosol. Fatty-Acyl Coenzyme A Elongation (N-C18:3CoA) (EC 2.3.1.86), encoded by ENSIPUG00000002837 or ENSIPUG00000003619 or ENSIPUG00000015710 or ENSIPUG00000018019 or ENSIPUG00000020479. PMID 11138005, 15189125.
- H+ + NADH + O2 + (7Z,10Z,13Z,16Z)-docosatetraenoyl-CoA -> (4Z,7Z,10Z,13Z,16Z)-docosapentaenoyl-CoA + 2 H2O + NAD+ in the peroxisome. Fatty Acyl Coenzyme A Desaturase (N-C22:4CoA -> N-C22:5CoA) (EC 1.14.19.1), no gene assigned.
- H+ + NADH + O2 + (7Z,10Z,13Z,16Z,19Z)-docosapentaenoyl-CoA -> (4Z,7Z,10Z,13Z,16Z,19Z)-docosahexaenoyl-CoA + 2 H2O + NAD+ in the peroxisome. Fatty Acyl Coenzyme A Desaturase (N-C22:5CoA -> N-C22:6CoA) (EC 1.14.19.1), no gene assigned.
- arachidonyl-CoA + 5 H+ + malonyl-CoA + 4 NADPH + O2 -> (7Z,10Z,13Z,16Z)-docosatetraenoyl-CoA + CO2 + CoA + 3 H2O + 4 NADP+ in the cytosol. Fatty-Acyl Coenzyme A Elongation (N-C20:4CoA) (EC 2.3.1.86), encoded by ENSIPUG00000002837 or ENSIPUG00000003619 or ENSIPUG00000015710 or ENSIPUG00000018019 or ENSIPUG00000020479. PMID 11138005, 15189125.
- (5Z,8Z,11Z,14Z,17Z)-eicosapentaenoyl-CoA + 5 H+ + malonyl-CoA + 4 NADPH + O2 -> (7Z,10Z,13Z,16Z,19Z)-docosapentaenoyl-CoA + CO2 + CoA + 3 H2O + 4 NADP+ in the cytosol. Fatty-Acyl Coenzyme A Elongation (N-C20:5CoA) (EC 2.3.1.86), encoded by ENSIPUG00000002837 or ENSIPUG00000003619 or ENSIPUG00000015710 or ENSIPUG00000018019 or ENSIPUG00000020479. PMID 11138005, 15189125.
- acetyl-CoA + 9 H+ + 3 malonyl-CoA + 6 NADPH -> 3 CO2 + 3 CoA + 3 H2O + 6 NADP+ + octanoyl-CoA in the cytosol. Fatty Acyl Coenzyme A Synthase (N-C8:0CoA), Lumped Reaction (EC 2.3.1.86), encoded by ENSIPUG00000011606. PMID 11756679, 15507492, 2669958.
- 3 H+ + malonyl-CoA + 2 NADPH + octanoyl-CoA -> CO2 + CoA + decanoyl-CoA + H2O + 2 NADP+ in the cytosol. Fatty Acyl Coenzyme A Synthase (N-C10:0CoA) (EC 2.3.1.86), no gene assigned. PMID 11756679, 15507492, 2669958.
- decanoyl-CoA + 3 H+ + malonyl-CoA + 2 NADPH -> CO2 + CoA + H2O + lauroyl-CoA + 2 NADP+ in the cytosol. Fatty-Acyl Coenzyme A Synthase (N-C12:0CoA) (EC 2.3.1.86), no gene assigned. PMID 11756679, 15507492.
- 3 H+ + lauroyl-CoA + malonyl-CoA + 2 NADPH -> CO2 + CoA + H2O + myristoyl-CoA + 2 NADP+ in the cytosol. Fatty-Acyl Coenzyme A Synthase (N-C14:0CoA) (EC 2.3.1.86), no gene assigned. PMID 11756679, 15507492, 2669958.
- 3 H+ + malonyl-CoA + myristoyl-CoA + 2 NADPH -> CO2 + CoA + H2O + 2 NADP+ + palmitoyl-CoA in the cytosol. Fatty-Acyl Coenzyme A Synthase (N-C16:0CoA) (EC 2.3.1.86), no gene assigned. PMID 11756679, 15507492, 2669958.
- H+ + NADH + O2 + palmitoyl-CoA -> 2 H2O + NAD+ + palmitoleoyl-CoA in the cytosol. Palmitoyl Coenzyme A Desaturase (N-C16:0CoA -> N-C16:1CoA) (EC 1.14.19.1), encoded by ENSIPUG00000001348 or ENSIPUG00000024654. PMID 14967823.
- H+ + malonyl-CoA + palmitoleoyl-CoA -> CO2 + CoA + 3-Oxo-Cis-9-Octadecenoyl Coenzyme A in the cytosol. RE3241 (EC 2.3.1.16), encoded by ENSIPUG00000002837 or ENSIPUG00000003619 or ENSIPUG00000015710 or ENSIPUG00000018019 or ENSIPUG00000020479. PMID 10970790.
- H+ + NADPH + 3-Oxo-Cis-9-Octadecenoyl Coenzyme A <-> NADP+ + 3(S)-Hydroxy-Cis-9-Octadecenoyl Coenzyme A in the cytosol. RE3242 (EC 2.3.1.16), no gene assigned. PMID 10970790.
- 3(S)-Hydroxy-Cis-9-Octadecenoyl Coenzyme A <-> H2O + Trans,Cis-2,9-Octadecadienoyl Coenzyme A in the cytosol. RE3243 (EC 4.2.1.17), no gene assigned. PMID 10970790, 11567032, 2114179.
- H+ + NADPH + Trans,Cis-2,9-Octadecadienoyl Coenzyme A <-> NADP+ + oleoyl-CoA in the cytosol. RE3244 (EC 5.1.99.4), no gene assigned. PMID 10970790.
- H+ + NADH + O2 + oleoyl-CoA -> (6Z,9Z)-octadecadienoyl-CoA + 2 H2O + NAD+ in the cytosol. Fatty Acyl Coenzyme A Desaturase (N-C18:1CoA -> N-C18:2CoA) (EC 1.14.99.25), encoded by ENSIPUG00000008744 or ENSIPUG00000008775.
- 3 H+ + malonyl-CoA + 2 NADPH + palmitoyl-CoA -> CO2 + CoA + H2O + 2 NADP+ + stearoyl-CoA in the cytosol. Fatty-Acyl Coenzyme A Synthase (N-C18:0CoA) (EC 2.3.1.86), no gene assigned. PMID 11756679, 15507492, 2669958.
- H+ + NADH + O2 + stearoyl-CoA -> 2 H2O + NAD+ + oleoyl-CoA in the cytosol. Stearoyl Coenzyme A Desaturase (N-C18:0CoA -> N-C18:1CoA) (EC 1.14.19.1), encoded by ENSIPUG00000001348 or ENSIPUG00000024654. PMID 14967823.
- H+ + NADH + O2 + stearoyl-CoA -> 2 H2O + NAD+ + 11-Octadecenoyl Coenzyme A in the cytosol. Stearoyl Coenzyme A Desaturase (N-C18:0CoA -> N-C18:1CoA) (EC 1.14.19.1), encoded by ENSIPUG00000001348 or ENSIPUG00000024654. PMID 14967823.
- H+ + NADH + O2 + 11-Octadecenoyl Coenzyme A -> (6Z,9Z)-octadecadienoyl-CoA + 2 H2O + NAD+ in the cytosol. Fatty Acyl Coenzyme A Desaturase (N-C18:1CoA -> N-C18:2CoA) (EC 1.14.19.1), encoded by ENSIPUG00000008744 or ENSIPUG00000008775.
- H+ + NADH + O2 + stearoyl-CoA -> (2E)-octadecenoyl-CoA + 2 H2O + NAD+ in the cytosol. Stearoyl Coenzyme A Desaturase (N-C18:0CoA -> N-C18:1CoA) (EC 1.14.19.1), encoded by ENSIPUG00000001348 or ENSIPUG00000024654. PMID 14967823.
- (2E)-octadecenoyl-CoA + H+ + NADH + O2 -> (6Z,9Z)-octadecadienoyl-CoA + 2 H2O + NAD+ in the cytosol. Fatty Acyl Coenzyme A Desaturase (N-C18:1CoA -> N-C18:2CoA) (EC 1.14.99.25), encoded by ENSIPUG00000008744 or ENSIPUG00000008775.
- H+ + myristoyl-CoA + NADH + O2 -> 2 H2O + NAD+ + Tetradecenoyl Coenzyme A (N-C14:1) in the cytosol. Desaturation of Myristic Acid to 9-Tetradecenoic Acid (EC 1.14.19.1), encoded by ENSIPUG00000008744 or ENSIPUG00000008775.
- acetyl-CoA + 20 H+ + 7 malonyl-CoA + 14 NADPH -> 7 CO2 + 8 CoA + 6 H2O + 14 NADP+ + palmitate in the cytosol. B-Ketoacyl Synthetase (Palmitate, N-C16:0) (EC 2.3.1.85), no gene assigned. PMID 11756679, 15507492, 2669958.
- HMA + NADP+ -> 3-oxotetradecanoyl-[ACP] + H+ + NADPH in the cytosol. (3R)-3-Hydroxytetradecanoyl-[Acyl-Carrier-Protein]:NADP+ Oxidoreductase Fatty Acid Biosynthesis (EC 2.3.1.85), encoded by ENSIPUG00000011606. PMID 11750882, 4452359, 6137188, 7567999, 7834997, 8962082.
- H2O + stearoyl-CoA <-> CoA + H+ + stearate in the mitochondria. Palmitoyl Coenzyme A Hydrolase (EC 3.1.2.2), encoded by ENSIPUG00000019348 or ENSIPUG00000019364 or ENSIPUG00000021445. PMID 10092594, 10578051, 16103133, 16940157, 9153233.
- H2O + stearoyl-CoA <-> CoA + H+ + stearate in the peroxisome. Palmitoyl Coenzyme A Hydrolase (EC 3.1.2.2), encoded by ENSIPUG00000004754 or ENSIPUG00000019348 or ENSIPUG00000019364. PMID 10092594, 10578051, 16103133, 16940157, 9153233.
- H+ + malonyl-CoA + eicosanoyl-CoA -> CO2 + CoA + 3-oxodocosanoyl-CoA in the extracellular. RE0569, encoded by ENSIPUG00000022206 or ENSIPUG00000024508. PMID 10479480.
- H+ + NADPH + (2E)-docosenoyl-CoA <-> NADP+ + docosanoyl-CoA in the nucleus. RE0572 (EC 1.3.1.93), encoded by ENSIPUG00000020707. PMID 10479480.
- H+ + docosanoyl-CoA + malonyl-CoA -> CoA + CO2 + 3-oxotetracosanoyl-CoA in the nucleus. RE0573 (EC 2.3.1.199), encoded by ENSIPUG00000001493. PMID 10479480.
- eicosanoyl-CoA + H2O <-> CoA + H+ + eicosanoate in the mitochondria. Palmitoyl Coenzyme A Hydrolase (EC 3.1.2.2), encoded by ENSIPUG00000019348 or ENSIPUG00000019364 or ENSIPUG00000021445. PMID 10092594, 10578051, 16103133, 16940157, 9153233.
- eicosanoyl-CoA + H2O <-> CoA + H+ + eicosanoate in the peroxisome. Palmitoyl Coenzyme A Hydrolase (EC 3.1.2.2), encoded by ENSIPUG00000004754 or ENSIPUG00000019348 or ENSIPUG00000019364. PMID 10092594, 10578051, 16103133, 16940157, 9153233.
- docosanoyl-CoA + H2O <-> CoA + H+ + behenic acid in the mitochondria. Palmitoyl Coenzyme A Hydrolase (EC 3.1.2.2), encoded by ENSIPUG00000019348 or ENSIPUG00000019364 or ENSIPUG00000021445. PMID 10092594, 10578051, 16103133, 16940157, 9153233.
- docosanoyl-CoA + H2O <-> CoA + H+ + behenic acid in the peroxisome. Palmitoyl Coenzyme A Hydrolase (EC 3.1.2.2), encoded by ENSIPUG00000004754 or ENSIPUG00000019348 or ENSIPUG00000019364. PMID 10092594, 10578051, 16103133, 16940157, 9153233.
- H2O + tetracosanoyl-CoA <-> CoA + H+ + lignocerate in the mitochondria. Palmitoyl Coenzyme A Hydrolase (EC 3.1.2.2), encoded by ENSIPUG00000019348 or ENSIPUG00000019364 or ENSIPUG00000021445. PMID 10092594, 10578051, 16103133, 16940157, 9153233.
- H2O + tetracosanoyl-CoA <-> CoA + H+ + lignocerate in the peroxisome. Palmitoyl Coenzyme A Hydrolase (EC 3.1.2.2), encoded by ENSIPUG00000004754 or ENSIPUG00000019348 or ENSIPUG00000019364. PMID 10092594, 10578051, 16103133, 16940157, 9153233.
- H+ + palmitoyl-CoA + malonyl-CoA -> CoA + CO2 + 3-oxooctadecanoyl-CoA in the lysosome. RE0580 (EC 3.1.2.2), encoded by ENSIPUG00000024743. PMID 10479480.
- H+ + malonyl-CoA + palmitoyl-CoA -> CO2 + CoA + 3-oxooctadecanoyl-CoA in the endoplasmic reticulum. RE0580 (EC 3.1.2.2), encoded by ENSIPUG00000003619 or ENSIPUG00000013050 or ENSIPUG00000014422 or ENSIPUG00000015710 or ENSIPUG00000018019. PMID 10479480.
- H+ + NADPH + 3-oxooctadecanoyl-CoA <-> NADP+ + 3-hydroxyoctadecanoyl-CoA in the endoplasmic reticulum. RE0581 (EC 2.7.4.9), encoded by ENSIPUG00000013050 or ENSIPUG00000014422. PMID 10479480.
- 3-hydroxyoctadecanoyl-CoA <-> H2O + (2E)-octadecenoyl-CoA in the nucleus. RE0582 (EC 2.7.4.9), encoded by ENSIPUG00000001493. PMID 10479480.
- H+ + malonyl-CoA + palmitoleoyl-CoA -> CO2 + CoA + 3-Oxo-Cis-9-Octadecenoyl Coenzyme A in the endoplasmic reticulum. RE3241 (EC 2.3.1.16), encoded by ENSIPUG00000003619 or ENSIPUG00000013050 or ENSIPUG00000014422 or ENSIPUG00000015710 or ENSIPUG00000018019. PMID 10970790.
- H+ + NADPH + 3-Oxo-Cis-9-Octadecenoyl Coenzyme A <-> NADP+ + 3(S)-Hydroxy-Cis-9-Octadecenoyl Coenzyme A in the endoplasmic reticulum. RE3242 (EC 4.2.1.17), encoded by ENSIPUG00000013050 or ENSIPUG00000014422. PMID 10970790.
- 3(S)-Hydroxy-Cis-9-Octadecenoyl Coenzyme A <-> H2O + Trans,Cis-2,9-Octadecadienoyl Coenzyme A in the endoplasmic reticulum. RE3243 (EC 4.2.1.17), encoded by ENSIPUG00000013050 or ENSIPUG00000014422. PMID 10970790, 11567032, 2114179.
- H+ + NADPH + Trans,Cis-2,9-Octadecadienoyl Coenzyme A <-> NADP+ + oleoyl-CoA in the endoplasmic reticulum. RE3244, encoded by ENSIPUG00000013050 or ENSIPUG00000014422. PMID 10970790.
- H+ + malonyl-CoA + oleoyl-CoA -> CO2 + CoA + 3-oxo-11-cis-eicosenoyl-CoA in the endoplasmic reticulum. RE3224, encoded by ENSIPUG00000003619 or ENSIPUG00000013050 or ENSIPUG00000014422 or ENSIPUG00000015710 or ENSIPUG00000018019. PMID 10970790.
- H+ + NADPH + 3-oxo-11-cis-eicosenoyl-CoA <-> NADP+ + 3(S)-hydroxy-11-cis-eicosenoyl-CoA in the endoplasmic reticulum. RE3227, encoded by ENSIPUG00000013050 or ENSIPUG00000014422. PMID 10970790.
- 3(S)-hydroxy-11-cis-eicosenoyl-CoA <-> H2O + trans,cis-2,11-eicosadienoyl-CoA in the endoplasmic reticulum. RE3228, encoded by ENSIPUG00000013050 or ENSIPUG00000014422. PMID 10970790.
- H+ + NADPH + trans,cis-2,11-eicosadienoyl-CoA <-> (11Z)-eicosenoyl-CoA + NADP+ in the endoplasmic reticulum. RE3229, encoded by ENSIPUG00000013050 or ENSIPUG00000014422. PMID 10970790.
- (11Z)-eicosenoyl-CoA + H+ + malonyl-CoA -> CO2 + CoA + 3-oxo-13cis-docosenoyl-CoA in the endoplasmic reticulum. RE3225, encoded by ENSIPUG00000003619 or ENSIPUG00000013050 or ENSIPUG00000014422 or ENSIPUG00000015710 or ENSIPUG00000018019. PMID 10970790.
- H+ + NADPH + 3-oxo-13cis-docosenoyl-CoA <-> NADP+ + 3(S)-hydroxy-13-cis-docosenoyl-CoA in the endoplasmic reticulum. RE3230, encoded by ENSIPUG00000013050 or ENSIPUG00000014422. PMID 10970790.
- 3(S)-hydroxy-13-cis-docosenoyl-CoA <-> H2O + trans,cis-2,13-docosadienoyl-CoA in the endoplasmic reticulum. RE3231, encoded by ENSIPUG00000013050 or ENSIPUG00000014422. PMID 10970790.
- H+ + NADPH + trans,cis-2,13-docosadienoyl-CoA <-> (13Z)-docosenoyl-CoA + NADP+ in the endoplasmic reticulum. RE3232, encoded by ENSIPUG00000013050 or ENSIPUG00000014422. PMID 10970790.
- (13Z)-docosenoyl-CoA + H+ + malonyl-CoA -> CO2 + CoA + 3-oxo-cis-15-tetracosaenoyl-CoA in the endoplasmic reticulum. RE3226, encoded by ENSIPUG00000003619 or ENSIPUG00000013050 or ENSIPUG00000014422 or ENSIPUG00000015710 or ENSIPUG00000018019. PMID 10970790.
- H+ + NADPH + 3-oxo-cis-15-tetracosaenoyl-CoA <-> NADP+ + 3(S)-hydroxy-cis-15-tetracosaenoyl-CoA in the endoplasmic reticulum. RE3234 (EC 1.1.1.35), encoded by ENSIPUG00000013050 or ENSIPUG00000014422. PMID 10970790.
- 3(S)-hydroxy-cis-15-tetracosaenoyl-CoA <-> H2O + trans,cis-2,15-tetracosadienoyl-CoA in the endoplasmic reticulum. RE3235 (EC 1.1.1.35), encoded by ENSIPUG00000013050 or ENSIPUG00000014422. PMID 10970790.
- H+ + NADPH + trans,cis-2,15-tetracosadienoyl-CoA <-> (15Z)-tetracosenoyl-CoA + NADP+ in the endoplasmic reticulum. RE3236, encoded by ENSIPUG00000013050 or ENSIPUG00000014422. PMID 10970790.